Organism: Photorhabdus luminescens. Proteins placed by automatic annotation (unreviewed entries).

Sub-pathway: CDP-diacylglycerol from sn-glycerol 3-phosphate
Step 1 of 3: glycerol-3-phosphate 1-O-acyltransferase (EC 2.3.1.15). Genes: plsB (SAMN02982990_03363, A0A1G5R707)
  sn-glycerol 3-phosphate + an acyl-CoA = a 1-acyl-sn-glycero-3-phosphate + CoA [RHEA:15325]
Step 2 of 3: 1-acylglycerol-3-phosphate O-acyltransferase (EC 2.3.1.51). Genes: SAMN02982990_01887 (A0A1G5QLG3)
  a 1-acyl-sn-glycero-3-phosphate + an acyl-CoA = a 1,2-diacyl-sn-glycero-3-phosphate + CoA [RHEA:19709]
Step 3 of 3: phosphatidate cytidylyltransferase (EC 2.7.7.41). Genes: SAMN02982990_02458 (A0A1G5QWH7)
  a 1,2-diacyl-sn-glycero-3-phosphate + CTP + H(+) = a CDP-1,2-diacyl-sn-glycerol + diphosphate [RHEA:16229]

Pathway: CDP-diacylglycerol biosynthesis (phospholipid metabolism) in Photorhabdus luminescens.
